# Pentose and glucuronate interconversions - Cephus cinctus (wheat stem sawfly)
KEGG pathway ccin00040
Organism: Cephus cinctus (wheat stem sawfly) (Eukaryotes > Animals > Insects > Hymenoptera)
The steps and any description are KEGG's general ones. This genome's genes are matched to them by orthology.
Class: Metabolism > Carbohydrate metabolism

Glucuronate pathway (uronate pathway) (module M00014, complete in this genome)
1. UDP-glucose <=> UDP-glucuronate. UDP-glucose + H2O + 2 NAD+ <=> UDP-glucuronate + 2 NADH + 2 H+ (R00286, EC 1.1.1.22). Catalysed by UDPglucose 6-dehydrogenase: sgl (107267577).
2. UDP-glucuronate <=> beta-D-Glucuronoside. UDP-glucuronate + ROH <=> UDP + beta-D-Glucuronoside (R01383, EC 2.4.1.17). Catalysed by glucuronosyltransferase: 107272471, 107272472, 107272473, 107274305, 107274309, 107274369, 107269078, 107269670, 107269986, 107270162, 107270484, 107262708.
3. beta-D-Glucuronoside => D-Glucuronate. H2O + beta-D-Glucuronoside <=> D-Glucuronate + Alcohol (R01478, EC 3.2.1.31). Catalysed by beta-glucuronidase: 107268791.
4. D-Glucuronate <=> L-Gulonate. L-Gulonate + NADP+ <=> D-Glucuronate + NADPH + H+ (R01481, EC 1.1.1.2). Catalysed by alcohol dehydrogenase (NADP+): 107262960, 107262961, 107263536.
5. L-Gulonate <=> 3-Dehydro-L-gulonate. L-Gulonate + NAD+ <=> 3-Dehydro-L-gulonate + NADH + H+ (R02640, EC 1.1.1.45). Catalysed by L-gulonate 3-dehydrogenase: Had1 (107265976).
6. 3-Dehydro-L-gulonate <=> L-Xylulose. Reaction R01905. No gene is listed for this step.
7. L-Xylulose <=> Xylitol. Xylitol + NADP+ <=> L-Xylulose + NADPH + H+ (R01904, EC 1.1.1.10). Catalysed by L-xylulose reductase: 107264922.
8. Xylitol <=> D-Xylulose. Xylitol + NAD+ <=> D-Xylulose + NADH + H+ (R01896, EC 1.1.1.14). Catalysed by L-iditol 2-dehydrogenase: 107268281.
9. D-Xylulose <=> D-Xylulose 5-phosphate. ATP + D-Xylulose <=> ADP + D-Xylulose 5-phosphate (R01639, EC 2.7.1.17). Catalysed by xylulokinase: 107265408.

Further reactions
- D-Glucose 1-phosphate => UDP-glucose. UTP + D-Glucose 1-phosphate <=> Diphosphate + UDP-glucose (R00289, EC 2.7.7.9). Catalysed by UTP--glucose-1-phosphate uridylyltransferase: UGP (107269099).
- Xylitol <=> D-Xylose. Xylitol + NADP+ <=> D-Xylose + NADPH + H+ (R01431, EC 1.1.1.21). Catalysed by aldehyde reductase: 107271433, 107271434, 107271435.
- D-Xylose => D-Xylonolactone. D-Xylose + NADP+ <=> D-Xylonolactone + NADPH + H+ (R01430, EC 1.1.1.179). Catalysed by dihydrodiol dehydrogenase / D-xylose 1-dehydrogenase (NADP): 107264585.
- D-Ribulose 5-phosphate <=> D-Xylulose 5-phosphate (R01529, EC 5.1.3.1). Catalysed by ribulose-phosphate 3-epimerase: Rpe (107264537).
- D-Ribulose <=> D-Ribulose 5-phosphate. ATP + D-Ribulose <=> ADP + D-Ribulose 5-phosphate (R01526, EC 2.7.1.47). Catalysed by D-ribulokinase: 107271125.
- L-Arabitol <=> L-Arabinose. L-Arabitol + NAD+ <=> L-Arabinose + NADH + H+ (R01758, EC 1.1.1.21). Catalysed by aldehyde reductase: 107271433, 107271434, 107271435.
- L-Arabitol <=> L-Arabinose. L-Arabitol + NADP+ <=> L-Arabinose + NADPH + H+ (R01759, EC 1.1.1.21). Catalysed by aldehyde reductase: 107271433, 107271434, 107271435.

Modules complete in this genome
- Glucuronate pathway (uronate pathway) (M00014)
